Organism: Punica granatum
Source: MapMan bin assignment (PLAZA 5.0)

Genes assigned to this bin (2):
- PGR042G2901
- PGR083G1188

MapMan bin: Vesicle trafficking > post-Golgi trafficking > clathrin coated vesicle (CCV) machinery > TPLATE cargo co-adaptor complex > component EH
Identifier: 22.3.1.7.7
Parent bin: Vesicle trafficking > post-Golgi trafficking > clathrin coated vesicle (CCV) machinery > TPLATE cargo co-adaptor complex
